Urea cycle in Xylophilus rhododendri

Class: Nitrogen metabolism. Proteins placed by automatic annotation (unreviewed entries).

Sub-pathway: L-ornithine and urea from L-arginine
Step 1 of 1: arginase (EC 3.5.3.1). Genes: rocF (GT347_10495, A0A857J387)
  L-arginine + H2O = urea + L-ornithine [RHEA:20569]
